Alpha-ribazole biosynthesis in Gluconacetobacter tumulisoli

Class: Nucleoside biosynthesis. Proteins placed by automatic annotation (unreviewed entries).

Sub-pathway: alpha-ribazole from 5,6-dimethylbenzimidazole
Step 1 of 2: nicotinate-nucleotide--dimethylbenzimidazole phosphoribosyltransferase (EC 2.4.2.21). Genes: cobT (HLH28_00720, A0A7W4K4L9)
  5,6-dimethylbenzimidazole + nicotinate beta-D-ribonucleotide = alpha-ribazole 5'-phosphate + nicotinate + H(+) [RHEA:11196]
